Fructose and mannose metabolism - Neobacillus mesonae
KEGG pathway nmk00051
Organism: Neobacillus mesonae (Prokaryotes > Bacteria > Bacilli > Neobacillus)
Projected from a reference pathway through KEGG orthologs, so not all of it need apply to this organism.
Class: Metabolism > Carbohydrate metabolism

## Reactions
- D-Fructose 6-phosphate <=> D-Mannose 6-phosphate. D-Mannose 6-phosphate <=> D-Fructose 6-phosphate (R00772, EC 5.3.1.8). Catalysed by mannose-6-phosphate isomerase: manA (CHR53_25485).
- D-Fructose => D-Fructose 6-phosphate. ATP + D-Fructose <=> ADP + D-Fructose 6-phosphate (R00760, EC 2.7.1.4). Catalysed by fructokinase: CHR53_05545, CHR53_13640, CHR53_25385.
- D-Fructose 6-phosphate => D-Fructose 1,6-bisphosphate. ATP + D-Fructose 6-phosphate <=> ADP + D-Fructose 1,6-bisphosphate (R00756, EC 2.7.1.11). Catalysed by 6-phosphofructokinase 1: pfkA (CHR53_21250).
- D-Fructose 1,6-bisphosphate => D-Fructose 6-phosphate. D-Fructose 1,6-bisphosphate + H2O <=> D-Fructose 6-phosphate + Orthophosphate (R00762, EC 3.1.3.11). Catalysed by fructose-1,6-bisphosphatase II: glpX (CHR53_27160).
- D-Fructose 1,6-bisphosphate <=> D-Glyceraldehyde 3-phosphate. D-Fructose 1,6-bisphosphate <=> Glycerone phosphate + D-Glyceraldehyde 3-phosphate (R01068, EC 4.1.2.13). Catalysed by fructose-bisphosphate aldolase, class II: fba (CHR53_27175).
- D-Glyceraldehyde 3-phosphate <=> Glycerone phosphate (R01015, EC 5.3.1.1). Catalysed by triosephosphate isomerase (TIM): CHR53_23110.
- D-Fructose 1-phosphate <=> Glycerone phosphate + D-Glyceraldehyde (R02568, EC 4.1.2.13). Catalysed by fructose-bisphosphate aldolase, class II: fba.
- L-Rhamnulose => L-Rhamnulose 1-phosphate. ATP + L-Rhamnulose <=> ADP + L-Rhamnulose 1-phosphate (R03014, EC 2.7.1.5). Catalysed by rhamnulokinase: CHR53_22230.
- L-Fucose <=> L-Fuculose (R03163, EC 5.3.1.25, 5.3.1.3). Catalysed by L-fucose/D-arabinose isomerase: CHR53_22225.
- L-Fuculose 1-phosphate => (S)-Lactaldehyde + Glycerone phosphate. L-Fuculose 1-phosphate <=> Glycerone phosphate + (S)-Lactaldehyde (R02262, EC 4.1.2.17). Catalysed by L-fuculose-phosphate aldolase: CHR53_22235.
- D-Allose 6-phosphate <=> D-Allulose 6-phosphate (R09030, EC 5.3.1.6). Catalysed by ribose 5-phosphate isomerase B: rpiB (CHR53_27095).
- D-Mannitol 1-phosphate <=> D-Fructose 6-phosphate. D-Mannitol 1-phosphate + NAD+ <=> D-Fructose 6-phosphate + NADH + H+ (R00758, EC 1.1.1.17). Catalysed by mannitol-1-phosphate 5-dehydrogenase: CHR53_01235.
- Mannitol => D-Mannitol 1-phosphate. Protein N(pi)-phospho-L-histidine + Mannitol <=> Protein histidine + D-Mannitol 1-phosphate (R02704, EC 2.7.1.197). Catalysed by mannitol PTS system EIICBA or EIICB component: CHR53_01225.
